Organism: Hanseniaspora osmophila. Proteins placed by automatic annotation (unreviewed entries).

Sub-pathway: glutathione from L-cysteine and L-glutamate
Step 1 of 2: glutamate--cysteine ligase (EC 6.3.2.2). Genes: AWRI3579_g3125 (A0A1E5RAS5)
  L-cysteine + L-glutamate + ATP = gamma-L-glutamyl-L-cysteine + ADP + phosphate + H(+) [RHEA:13285]
Step 2 of 2: glutathione synthase (EC 6.3.2.3). Genes: AWRI3579_g2242 (A0A1E5RF43)
  gamma-L-glutamyl-L-cysteine + glycine + ATP = glutathione + ADP + phosphate + H(+) [RHEA:13557]

Pathway: glutathione biosynthesis (sulfur metabolism) in Hanseniaspora osmophila.
